One subsystem of KBase model GCF_000144915.1, a genome-scale metabolic model of Acidilobus saccharovorans 345-15: 17 reactions and 5 genes.
The model file names no subsystems; reactions are grouped by the subsystem or pathway that their identifiers have in BiGG, VMH, KEGG or MetaCyc, so a group may be only a fragment of its pathway.

1. (S)-3-Hydroxyhexadecanoyl-CoA:NAD+ oxidoreductase, EC 1.1.1.211, 1.1.1.35
   NAD + (S)-3-Hydroxyhexadecanoyl-CoA <-> NADH + H+ + 3-Oxopalmitoyl-CoA  (cytosol)
   Genes: ASAC_RS05210
   KEGG R04737

2. myristoyl-CoA:acetylCoA C-myristoyltransferase, EC 2.3.1.155, 2.3.1.16
   Acetyl-CoA + Myristoyl-CoA <-> CoA + 3-Oxopalmitoyl-CoA  (cytosol)
   Genes: ASAC_RS01650
   KEGG R03991

3. Hexanoyl-CoA:acetyl-CoA C-acyltransferase, EC 2.3.1.16
   Acetyl-CoA + Hexanoyl-CoA <-> CoA + 3-Oxooctanoyl-CoA  (cytosol)
   Genes: ASAC_RS01650
   KEGG R04747

4. (S)-Hydroxyoctanoyl-CoA:NAD+ oxidoreductase, EC 1.1.1.211, 1.1.1.35
   NAD + (S)-Hydroxyoctanoyl-CoA <-> NADH + H+ + 3-Oxooctanoyl-CoA  (cytosol)
   Genes: ASAC_RS05210
   KEGG R04745

5. (S)-Hydroxydecanoyl-CoA hydro-lyase, EC 4.2.1.17, 4.2.1.74
   (S)-Hydroxydecanoyl-CoA <-> H2O + (2E)-Decenoyl-CoA  (cytosol)
   Genes: ASAC_RS07260 and ASAC_RS00895
   KEGG R04744

6. (S)-3-Hydroxydodecanoyl-CoA hydro-lyase, EC 4.2.1.17, 4.2.1.74
   (S)-3-Hydroxydodecanoyl-CoA <-> H2O + (2E)-Dodecenoyl-CoA  (cytosol)
   Genes: ASAC_RS07260 and ASAC_RS00895
   KEGG R04170

7. (S)-3-Hydroxytetradecanoyl-CoA:NAD+ oxidoreductase, EC 1.1.1.211, 1.1.1.35
   NAD + (S)-3-Hydroxytetradecanoyl-CoA <-> NADH + H+ + 3-Oxotetradecanoyl-CoA  (cytosol)
   Genes: ASAC_RS05210
   KEGG R04739

8. Lauroyl-CoA:acetyl-CoA C-acyltransferase, EC 2.3.1.16
   Acetyl-CoA + Lauroyl-CoA <-> CoA + 3-Oxotetradecanoyl-CoA  (cytosol)
   Genes: ASAC_RS01650
   KEGG R03858

9. (S)-3-Hydroxyhexadecanoyl-CoA hydro-lyase, EC 4.2.1.17, 4.2.1.74
   (S)-3-Hydroxyhexadecanoyl-CoA <-> H2O + (2E)-Hexadecenoyl-CoA  (cytosol)
   Genes: ASAC_RS07260 and ASAC_RS00895
   KEGG R04738

10. (S)-Hydroxydecanoyl-CoA:NAD+ oxidoreductase, EC 1.1.1.211, 1.1.1.35
   NAD + (S)-Hydroxydecanoyl-CoA <-> NADH + H+ + 3-Oxodecanoyl-CoA  (cytosol)
   Genes: ASAC_RS05210
   KEGG R04743

11. Octanoyl-CoA:acetyl-CoA C-acyltransferase, EC 2.3.1.16
   Acetyl-CoA + Octanoyl-CoA <-> CoA + 3-Oxodecanoyl-CoA  (cytosol)
   Genes: ASAC_RS01650
   KEGG R03778

12. (S)-Hydroxyoctanoyl-CoA hydro-lyase, EC 4.2.1.17, 4.2.1.74
   (S)-Hydroxyoctanoyl-CoA <-> H2O + (2E)-Octenoyl-CoA  (cytosol)
   Genes: ASAC_RS07260 and ASAC_RS00895
   KEGG R04746

13. Decanoyl-CoA:acetyl-CoA C-acyltransferase, EC 2.3.1.16
   Acetyl-CoA + Decanoyl-CoA <-> CoA + 3-Oxododecanoyl-CoA  (cytosol)
   Genes: ASAC_RS01650
   KEGG R04742

14. (S)-3-Hydroxydodecanoyl-CoA:NAD+ oxidoreductase, EC 1.1.1.211, 1.1.1.35
   NAD + (S)-3-Hydroxydodecanoyl-CoA <-> NADH + H+ + 3-Oxododecanoyl-CoA  (cytosol)
   Genes: ASAC_RS05210
   KEGG R04741

15. (S)-Hydroxyhexanoyl-CoA:NAD+ oxidoreductase, EC 1.1.1.211, 1.1.1.35
   NAD + (S)-Hydroxyhexanoyl-CoA <-> NADH + H+ + 3-Oxohexanoyl-CoA  (cytosol)
   Genes: ASAC_RS05210
   KEGG R04748

16. butanoyl-CoA:acetyl-CoA C-butanoyltransferase, EC 2.3.1.16, 2.3.1.9
   Acetyl-CoA + Butyryl-CoA <-> CoA + 3-Oxohexanoyl-CoA  (cytosol)
   Genes: ASAC_RS01650 or (ASAC_RS01650 and ASAC_RS06395)
   KEGG R01177

17. (S)-3-Hydroxytetradecanoyl-CoA hydro-lyase, EC 4.2.1.17, 4.2.1.74
   (S)-3-Hydroxytetradecanoyl-CoA <-> H2O + (2E)-Tetradecenoyl-CoA  (cytosol)
   Genes: ASAC_RS07260 and ASAC_RS00895
   KEGG R04740

Genes: ASAC_RS05210, ASAC_RS01650, ASAC_RS07260, ASAC_RS00895, ASAC_RS06395

Subsystem: Fatty acid elongation